Path2Models BMID000000141028: Carotenoid biosynthesis
Organism: Arthroderma benhamiae (strain ATCC MYA-4681 / CBS 112371)
5 reactions and 2 genes.
The model assigns no subsystems; reactions are grouped by the KEGG pathway of their KEGG reaction, so a group may be only a fragment of its pathway. Arrows are two-way because the pipeline did not curate directions.

1. farnesyl-diphosphate:farnesyl-diphosphate farnesyltransferase (MNXR59177_i), EC 2.5.1.-, 2.5.1.103, 2.5.1.21, 2.5.1.96
   2 Farnesyl diphosphate ⇌ diphosphate(3-) + presqualene diphosphate  (intracellular)
   Genes: ARB_06257

2. 15-cis-phytoene:acceptor oxidoreductase (MNXR61213_i), EC 1.3.99.-, 1.3.99.28, 1.3.99.29, 1.3.99.30, 1.3.99.31
   15-cis-phytoene + an oxidized electron acceptor ⇌ all-trans-phytofluene + AH2  (intracellular)
   Genes: ARB_03950

3. 15-cis-phytoene:acceptor oxidoreductase (MNXR59715_i), EC 1.3.5.5, 1.3.99.-, 1.3.99.28, 1.3.99.29, 1.3.99.30, 1.3.99.31
   all-trans-zeta-carotene + AH2 ⇌ all-trans-phytofluene + an oxidized electron acceptor  (intracellular)
   Genes: ARB_03950

4. zeta-Carotene, hydrogen-donor:oxygen oxidoreductase (MNXR59717_i), EC 1.3.5.6, 1.3.99.26, 1.3.99.28, 1.3.99.30, 1.3.99.31
   2 H2O + an oxidized electron acceptor + neurosporene ⇌ all-trans-zeta-carotene + AH2 + dioxygen  (intracellular)
   Genes: ARB_03950

5. Neurosporene, hydrogen-donor:oxygen oxidoreductase (MNXR59719_i), EC 1.3.5.6, 1.3.99.26, 1.3.99.30, 1.3.99.31
   2 H2O + lycopene + an oxidized electron acceptor ⇌ AH2 + dioxygen + neurosporene  (intracellular)
   Genes: ARB_03950